Pathway: Cobalamin transport and metabolism - Caulobacter sp. K31
KEGG pathway cak04980
Organism: Caulobacter sp. K31 (Prokaryotes > Bacteria > Alphaproteobacteria > Caulobacter)
Derived from the reference map by orthology, which does not show that the pathway is active here.
Class: Organismal Systems > Digestive system

Interactions and regulation (reference wiring, genes placed by orthology)
  Caul_1049 [MMAB] activates Cob(II)alamin by binding.
  Cobamide coenzyme activates Caul_3630 [MUT]/Caul_3629 [MUT].

Genes
  Caul_1049: ATP--cobalamin adenosyltransferase [K00798; EC 2.5.1.17]
  Caul_3630: methylmalonyl-CoA mutase, large subunit [K01847; EC 5.4.99.2]
  Caul_3629: Methylmalonyl-CoA mutase [K01847; EC 5.4.99.2]
  Caul_3402: methionine synthase [K00548; EC 2.1.1.13]
  Caul_3407: homocysteine S-methyltransferase [K00548; EC 2.1.1.13]
